Organism: Arabidopsis thaliana
Source: MapMan bin assignment (MapMan store resource 532)

Genes assigned to this bin (1):
- NUDX1 (nudix hydrolase 1)

MapMan bin: Coenzyme metabolism > tetrahydrofolate metabolism > pterin biosynthesis > Nudix-type hydrolase
Identifier: 7.5.2.2
Parent bin: Coenzyme metabolism > tetrahydrofolate metabolism > pterin biosynthesis
